L-proline degradation into L-glutamate in Wolfiporia cocos MD-104 SS10

Class: Amino-acid degradation. Proteins placed by automatic annotation (unreviewed entries).

Sub-pathway: L-glutamate from L-proline
Step 2 of 2: L-glutamate gamma-semialdehyde dehydrogenase (EC 1.2.1.88). Genes: WOLCODRAFT_24273 (A0A2H3JX98)
  L-glutamate 5-semialdehyde + NAD(+) + H2O = L-glutamate + NADH + 2 H(+) [RHEA:30235]
